Carbohydrate-active enzymes of one genome, by CAZy family (locus or protein name [GenBank protein]).
Glycoside Hydrolases (GH) in 75 proteins; GlycosylTransferases (GT) in 41 proteins; Carbohydrate Esterases (CE) in 7 proteins; Auxiliary Activitys (AA) in 1 proteins; Carbohydrate-Binding Modules (CBM) in 15 proteins

GH1
  E7735_07805 [QCC90849.1]
  E7735_08675 [QCC91009.1]
  E7735_09960 [QCC91241.1]
  E7735_07920 [QCC90870.1]
  E7735_02650 [QCC89929.1]
  E7735_19775 [QCC93060.1]
GH2
  E7735_21710 [QCC93410.1]
GH3
  E7735_11285 (BglX) [QCC91483.1]
  E7735_18010 (NagZ) [QCC92725.1]
  E7735_17330 [QCC92597.1]
GH4
  E7735_09640 [QCC91180.1]
  E7735_02805 [QCC89960.1]
  E7735_17570 [QCC92642.1]
GH5
  E7735_24315 [QCC93899.1]
GH8
  E7735_04185 (BcsZ) [QCC94032.1]
GH13
  E7735_12415 (AmyA) [QCC91689.1]
  E7735_01900 [QCC89791.1]
  E7735_14365 [QCC92044.1]
  E7735_07225 [QCC90757.1]
  E7735_15685 [QCC92290.1]
  E7735_24790 (TreC) [QCC93985.1]
GH18
  E7735_17730 [QCC92673.1]
GH18+CBM5+CBM5
  E7735_19400 [QCC92988.1]
GH19
  E7735_13940 [QCC91967.1]
  E7735_26405 [QCC94461.1]
GH19+CBM73
  E7735_19390 [QCC92986.1]
GH20
  E7735_24770 [QCC93982.1]
GH23
  E7735_13205 (EmtA) [QCC91834.1]
  E7735_00235 [QCC89496.1]
  E7735_09500 (MltF) [QCC91152.1]
  E7735_07485 (MltC) [QCC94068.1]
  E7735_19395 (IagB) [QCC92987.1]
  E7735_23820 (SltY) [QCC93804.1]
GH23+CBM50+CBM50
  E7735_22795 (MltD) [QCC93615.1]
GH24
  E7735_04250 (fragment) [QCC90212.1]
  E7735_06625 [QCC90647.1]
  E7735_23260 [QCC93699.1]
GH31
  E7735_02330 (YicI) [QCC89872.1]
  E7735_03230 [QCC90036.1]
  E7735_19750 [QCC93055.1]
GH32
  E7735_11415 [QCC91508.1]
  E7735_15100 [QCC92180.1]
  E7735_22310 [QCC93525.1]
GH33
  E7735_15450 [QCC92246.1]
GH36
  E7735_03370 [QCC90063.1]
  E7735_06150 [QCC94052.1]
GH37
  E7735_04265 (TreF) [QCC90215.1]
  E7735_13225 [QCC91838.1]
GH38
  E7735_20270 (MngB) [QCC93148.1]
GH42
  E7735_18660 [QCC92848.1]
GH43
  E7735_23320 [QCC93710.1]
GH43+CBM91
  E7735_24690 [QCC93967.1]
GH53
  E7735_18665 [QCC92849.1]
GH65
  E7735_14400 [QCC92050.1]
GH73
  E7735_12160 (FlgJ) [QCC91641.1]
  E7735_01895 [QCC89790.1]
  E7735_18150 (FlgJ) [QCC92750.1]
GH77
  E7735_04860 (MalQ) [QCC90327.1]
GH88
  E7735_06990 [QCC90715.1]
GH102
  E7735_08050 (MltA) [QCC90892.1]
GH103
  E7735_08755 [QCC91025.1]
GH105
  E7735_12780 [QCC94116.1]
GH127
  E7735_01970 [QCC89805.1]
GH154
  E7735_06980 [QCC90713.1]
GH186
  E7735_18305 (MdoG) [QCC92781.1]
  E7735_15620 [QCC92278.1]
GHnc
  E7735_02775 [QCC89954.1]
  E7735_25500 [QCC94310.1]
  E7735_18060 (YceG) [QCC92734.1]
GT2
  E7735_02130 [QCC89836.1]
  E7735_11565 (WcaA) [QCC91536.1]
  E7735_11685 [QCC91559.1]
  E7735_04550 [QCC90268.1]
  E7735_04175 (BcsA) [QCC90198.1]
  E7735_07165 (PgaC) [QCC90747.1]
  E7735_02205 [QCC89850.1]
  E7735_02215 [QCC89852.1]
  E7735_11585 (WcaE) [QCC91540.1]
  E7735_18300 (MdoH) [QCC92780.1]
  E7735_04475 (ArnC) [QCC94036.1]
GT4
  E7735_11710 [QCC91564.1]
  E7735_02200 [QCC89849.1]
  E7735_11640 (WcaL) [QCC91550.1]
  E7735_02195 [QCC89848.1]
  E7735_11610 (WcaI) [QCC91545.1]
GT5
  E7735_04815 (GlgA) [QCC94039.1]
GT9
  E7735_02190 (RfaQ) [QCC89847.1]
  E7735_02165 (RfaC) [QCC89842.1]
  E7735_02160 (RfaF) [QCC89841.1]
GT19
  E7735_22945 (LpxB) [QCC93639.1]
GT20
  E7735_12660 (OtsA) [QCC91733.1]
GT26
  E7735_03850 (RffM) [QCC90147.1]
GT28
  E7735_23420 (MurG) [QCC93730.1]
GT30
  E7735_02210 [QCC89851.1]
GT35
  E7735_04855 (MalP) [QCC90326.1]
  E7735_04820 [QCC90319.1]
GT41
  E7735_12445 [QCC91695.1]
GT51
  E7735_09655 (PbpC) [QCC91183.1]
  E7735_04960 (MrcA) [QCC90346.1]
  E7735_05825 (MtgA) [QCC90503.1]
  E7735_23100 (MrcB) [QCC93669.1]
GT56
  E7735_03840 [QCC90145.1]
GT73
  E7735_02175 [QCC89844.1]
GT83
  E7735_04490 (ArnT) [QCC90256.1]
GT119
  E7735_23425 (FtsW) [QCC93731.1]
  E7735_20625 (MrdB) [QCC93207.1]
GT120
  E7735_03845 (WzyE) [QCC90146.1]
GT121
  E7735_02180 [QCC89845.1]
GTnc
  E7735_11575 (WcaC) [QCC91538.1]
  E7735_11705 [QCC91563.1]
CE4
  E7735_18745 (PuuE) [QCC92865.1]
CE4+GH153
  E7735_07170 (PgaB) [QCC90748.1]
CE8
  E7735_20070 [QCC93118.1]
CE9
  E7735_06165 (NagA) [QCC90564.1]
  E7735_20470 (NagA) [QCC93185.1]
CE11
  E7735_23390 (LpxC) [QCC93724.1]
CEnc
  E7735_17565 (ChbG) [QCC92641.1]
AA10+CBM73
  E7735_24765 (GbpA) [QCC93981.1]
CBM5
  E7735_06750 [QCC90670.1]
CBM34+GH13
  E7735_22030 (MalZ) [QCC93471.1]
CBM48+GH13
  E7735_15180 (TreZ) [QCC92195.1]
  E7735_15190 [QCC92196.1]
  E7735_04805 (GlgX) [QCC90317.1]
CBM50
  E7735_08305 (NlpD) [QCC90941.1]
  E7735_06995 (LysM) [QCC90716.1]
  E7735_12870 (MepM) [QCC91771.1]
  E7735_07870 [QCC94076.1]
CBMnc+GH13
  E7735_04800 (GlgB) [QCC90316.1]

Together, these records describe Enterobacter cloacae Effluent_3.